Malonyl-CoA biosynthesis in Flavobacterium album

Class: Lipid metabolism. Proteins placed by automatic annotation (unreviewed entries).

Sub-pathway: malonyl-CoA from acetyl-CoA
Step 1 of 1: biotin carboxylase (EC 6.3.4.14). Genes: accC (HYN59_03385, A0A2S1QV20)
  N(6)-biotinyl-L-lysyl-[protein] + hydrogencarbonate + ATP = N(6)-carboxybiotinyl-L-lysyl-[protein] + ADP + phosphate + H(+) [RHEA:13501]
Step 1 of 1: acetyl-CoA carboxytransferase (EC 2.1.3.15). Genes: accD (HYN59_07455, A0A2S1QX27), accA (HYN59_09870, A0A2S1QYE1)
  N(6)-carboxybiotinyl-L-lysyl-[protein] + acetyl-CoA = N(6)-biotinyl-L-lysyl-[protein] + malonyl-CoA [RHEA:54728]
